Organism: Zea mays CML277
Source: MaizeGDB_E2P2_CML277 E2P2 pathway table (computationally predicted pathway/genome database)

Reaction steps:
1. 5,6,7,8-tetrahydrobiopterin + L-tyrosine + dioxygen => L-dopa + 4a-hydroxy-L-erythro-5,6,7,8-tetrahydrobiopterin (EC 1.14.16.2)
   no enzyme is linked to this step in the database
2. L-dopa + 2-oxoglutarate <=> 3-(3,4-dihydroxyphenyl)pyruvate + L-glutamate (EC 2.6.1.49)
   no enzyme is linked to this step in the database
3. 3-(3,4-dihydroxyphenyl)pyruvate + NAD(P)H + H+ => (R)-3-(3,4-dihydroxyphenyl)lactate + NAD(P)+ (EC 1.1.1.237)
   enzyme: hydroxyphenylpyruvate reductase, encoded by Zm00024ab028400, Zm00024ab346460
4. (R)-3-(3,4-dihydroxyphenyl)lactate + (E)-caffeoyl-CoA => rosmarinate + coenzyme A (EC 2.3.1.140)
   no enzyme is linked to this step in the database

Genes (2): Zm00024ab028400, Zm00024ab346460

The pathway described above is: rosmarinic acid biosynthesis II

Identifier: PWY-5049
Pathway class: Rosmarinate Biosynthesis
Evidence in the reference record: computational

Summary (from the reference record of this pathway):
General background: Rosmarinic acid (RA) is an ester of caffeic acid and 3,4-dihydrophenyllactic acid and is widely spread in species of the Lamiaceae and Boraginaceae [PMID 12482446] but also occurs in lower plants such as ferns and hornworts [PMID 12721853]. RA biosynthesis has been first investigated in Mentha arvense and Mentha piperita [PMID 5484678] confirming the involvement of two parallel pathways for the making of rosmarinic acid. The metabolic origin for the formation of the two crucial compounds coumaroyl-CoA and 4-hydroxyphenyllactate was identified as L-phenylalanine and L-tyrosine, respectively. Further research led to the clarification of the biosynthetic route in Coleus blumei (syn. Solenostemon scutellarioides) [PMID 12482446]. About the pathway: The most experimental support for the RA biosynthesis has been obtained from species of the Lamiaceae family (Coleus blumei, Anchusa officinalis) elucidating the detailed enzymatic steps resulting in the formation of RA (rosmarinic acid biosynthesis I). However, several enzymes of this pathway possess the ability to convert different substrates with comparable efficiency indicating that the production of rosmarinic acid may also be accomplished via a pathway variant (this pathway). Two crucial steps in the RA biosynthetic route comprise the reduction of 4-hydroxyphenylpyruvate to 4-hydroxyphenyllactate (hydroxyphenylpyruvate reductase - [PMID 15284489]) and the subsequent connection of this RA intermediate with coumaroyl-CoA in a transesterification reaction catalyzed by rosmarinic acid synthase. In addition to their usual monohydroxylated substrates both enzymes convert readily the corresponding dihydroxylated substrates to 3,4-dihydroxyphenyllactic acid (DHPL) [PMID 15284489]and rosmarinic acid, respectively. The enzyme catalyzing the entry step into this potential pathway is tyrosine hydroxylase (EC 1.14.16.2) and has been purified from Portulaca grandiflora. The formation of L-3,4-dihydroxyphenylalanine (DOPA) can also be accomplished by the action of polyphenol oxidases (EC 1.10.3.1) (e.g. [PMID 7948897]). The following reaction (transamination to 3,4-dihydroxypyruvate) has been found to be occurring in animals and bacteria but remains to be validated for plants. It is not known precisely at what stage in the rosmarinic acid biosynthesis the two hydroxygroups in the 3- and 3'-position of the phenolic rings are introduced. At present the depicted pathway can not be ruled out but it is more likely that the major biogenesis of RA proceeds via the pathway described in rosmarinic acid biosynthesis I.
